Organism: Digitaria exilis
Source: MapMan bin assignment (PLAZA 5.0)

Genes assigned to this bin (7):
Dexi2A01G0034860, Dexi5A01G0004850, Dexi1A01G0015570, Dexi2B01G0033560, Dexi1B01G0014600, Dexi7B01G0002610, Dexi7A01G0001810

MapMan bin: Chromatin organisation > nucleosome remodeling > other chromatin remodeling activities > Rad5/16-like group > chromatin remodeling factor (Rad5)
Identifier: 12.4.8.3.1
Parent bin: Chromatin organisation > nucleosome remodeling > other chromatin remodeling activities > Rad5/16-like group
